C5-Branched dibasic acid metabolism - Leclercia pneumoniae
KEGG pathway lpnu00660
Organism: Leclercia pneumoniae (Prokaryotes > Bacteria > Enterobacteria > Leclercia)
Projected from a reference pathway through KEGG orthologs, so not all of it need apply to this organism.
Only part of this genome's gene assignments is listed here.
Class: Metabolism > Carbohydrate metabolism

[Isoleucine biosynthesis, pyruvate => 2-oxobutanoate (module M00535, partly present)]
1) Pyruvate => (R)-2-Methylmalate. Reaction R07399.
2) (R)-2-Methylmalate <=> 2-Methylmaleate. (R)-2-Methylmalate <=> 2-Methylmaleate + H2O (R03896, EC 4.2.1.35). Catalysed by 3-isopropylmalate/(R)-2-methylmalate dehydratase large subunit: leuC (KQ929_17270); 3-isopropylmalate/(R)-2-methylmalate dehydratase small subunit: leuD (KQ929_17275).
3) 2-Methylmaleate <=> D-erythro-3-Methylmalate. 2-Methylmaleate + H2O <=> D-erythro-3-Methylmalate (R03898, EC 4.2.1.35). Catalysed by 3-isopropylmalate/(R)-2-methylmalate dehydratase large subunit: leuC; 3-isopropylmalate/(R)-2-methylmalate dehydratase small subunit: leuD.
4) D-erythro-3-Methylmalate <=> 2-Oxobutanoate. 2-Oxobutanoate + CO2 + NADH + H+ <=> D-erythro-3-Methylmalate + NAD+ (R00994, EC 1.1.1.85). Catalysed by 3-isopropylmalate dehydrogenase: leuB (KQ929_17265).

[Further reactions]
- Pyruvate => (S)-2-Acetolactate. (S)-2-Acetolactate + CO2 <=> 2 Pyruvate (R00226, EC 2.2.1.6). Catalysed by acetolactate synthase I/II/III large subunit: KQ929_00060, KQ929_03320, ilvI (KQ929_17245), ilvB (KQ929_20375); acetolactate synthase I/III small subunit: ilvN (KQ929_17240), ilvN (KQ929_20370); acetolactate synthase II small subunit: ilvM (KQ929_00065).
- Itaconate <=> Itaconyl-CoA. ATP + Itaconate + CoA <=> ADP + Orthophosphate + Itaconyl-CoA (R02404, EC 6.2.1.5). Catalysed by succinyl-CoA synthetase alpha subunit: sucD (KQ929_14605); succinyl-CoA synthetase beta subunit: sucC (KQ929_14610).
